Oryzalide A biosynthesis

Organism: Amborella trichopoda
Source: Plant Reactome R-ATR-9610720; GO: diterpene phytoalexin biosynthetic process (GO:0051502)

Inferred computationally, by protein orthology, from the curated rice pathway; names of forms and residue numbers follow that pathway's proteins.

Part of: Secondary metabolism

Steps:

1. ent-isokaurene biosynthesis
Inputs: ent-copalyl diphosphate
Outputs: diphosphate + ent-isokaurene
Compartment: plastid stroma
Catalysed by: GA2, ent-isokaurene synthase activity
Where:
  ent-copalyl diphosphate = 5beta,9alpha,10alpha-labda-8(20),13-dien-15-yl diphosphate

Participating genes (1): GA2